A KEGG organism pathway
Organism: Erwinia amylovora ATCC 49946 (Prokaryotes > Bacteria > Enterobacteria > Erwinia)
Projected from a reference pathway through KEGG orthologs, so not all of it need apply to this organism.

## Interactions and regulation (reference wiring, genes placed by orthology)
- Orthophosphate is linked to phoR (relation type not given).
- phoR activates phoB by phosphorylation.
- phoB induces expression of phoA.
- Magnesium cation is linked to phoQ (relation type not given).
- phoQ activates phoP by phosphorylation.
- phoP induces expression of pagC and pagO.
- Polymyxin B is linked to phoQ (relation type not given).
- Potassium cation is linked to envZ (relation type not given).
- envZ activates ompR by phosphorylation.
- ompR induces expression of ompC.

## Genes
- phoR (EAM_0950): phosphate regulon two-component sensor kinase [K07636; EC 2.7.13.3]
- phoB (EAM_0949): phosphate regulon two-component response regulator [K07657]
- phoA (EAM_2052): alkaline phosphatase [K01077; EC 3.1.3.1]
- EAM_0951: putative phosphate binding protein [K02040]
- pstS (EAM_3467): phosphate ABC transporter, substrate-binding protein [K02040]
- phoQ (EAM_1513): two-component sensor kinase [K07637; EC 2.7.13.3]
- phoP (EAM_1514): two-component response regulator [K07660]
- pagC (EAM_2768): putative virulence membrane protein [K07804]
- pagO (EAM_1000): putative membrane protein [K07790]
- envZ (EAM_3252): osmolarity sensor two-component sensor kinase [K07638; EC 2.7.13.3]
- ompR (EAM_3253): two-component response regulator [K07659]
- ompC (EAM_2259): outer membrane protein [K09475]

Name of this pathway: Two-component system - Erwinia amylovora ATCC 49946
KEGG pathway eay02020
Class: Environmental Information Processing > Signal transduction

Two-component signal transduction systems enable bacteria to sense, respond, and adapt to changes in their environment or in their intracellular state. Each two-component system consists of a sensor protein-histidine kinase (HK) and a response regulator (RR). In the prototypical two-component pathway, the sensor HK phosphorylates its own conserved His residue in response to a signal(s) in the environment. Subsequently, the phosphoryl group of HK is transferred onto a specific Asp residue on the RR. The activated RR can then effect changes in cellular physiology, often by regulating gene expression. Two-component pathways thus often enable cells to sense and respond to stimuli by inducing changes in transcription.
